UTF1
Organism: Homo sapiens
Evidence: text mining, prediction, high-throughput screens or automatic expansion of pathway diagrams; not curated as such by hand
Identifier: Q5T230
Protein name: Undifferentiated embryonic cell transcription factor 1

Text-mined or predicted regulation:
UTF1 (Undifferentiated embryonic cell transcription factor 1) induces transcription of UTF1 [ExTRI; PMID 23536577]
ZFP42 (Zinc finger protein 42 homolog) induces transcription of UTF1 [ExTRI; PMID 22989381]
Transcription factors without a cited paper, each regulates transcription of UTF1: BRF2 [ReMap, DoRothEA confidence D]; E2F1 [PAZAR, DoRothEA confidence D]; EGR1 [HOCOMOCO, PAZAR, DoRothEA confidence C]